Fatty acid biosynthesis in Chloroflexus islandicus

Class: Lipid metabolism. Proteins placed by automatic annotation (unreviewed entries).

Member: beta-ketoacyl-[acyl-carrier-protein] synthase III (EC 2.3.1.180); branched-chain beta-ketoacyl-[acyl-carrier-protein] synthase (EC 2.3.1.300). Genes: fabH (A6A03_16910, A0A178M8N8)
  malonyl-[ACP] + acetyl-CoA + H(+) = 3-oxobutanoyl-[ACP] + CO2 + CoA [RHEA:12080]
  2-methylpropanoyl-CoA + malonyl-[ACP] + H(+) = 4-methyl-3-oxopentanoyl-[ACP] + CO2 + CoA [RHEA:42268]
  3-methylbutanoyl-CoA + malonyl-[ACP] + H(+) = 5-methyl-3-oxohexanoyl-[ACP] + CO2 + CoA [RHEA:42272]
  (2S)-2-methylbutanoyl-CoA + malonyl-[ACP] + H(+) = (4S)-4-methyl-3-oxohexanoyl-[ACP] + CO2 + CoA [RHEA:42276]
Member: 3-oxoacyl-[acyl-carrier-protein] reductase (EC 1.1.1.100). Genes: A6A03_00910 (A0A178MEY6), A6A03_11910 (A0A178MFE4)
  a (3R)-hydroxyacyl-[ACP] + NADP(+) = a 3-oxoacyl-[ACP] + NADPH + H(+) [RHEA:17397]
Member: beta-ketoacyl-[acyl-carrier-protein] synthase I (EC 2.3.1.41); beta-ketoacyl-[acyl-carrier-protein] synthase II (EC 2.3.1.179). Genes: A6A03_18450 (A0A178M6C1), A6A03_17100 (A0A178M8I0)
  a fatty acyl-[ACP] + malonyl-[ACP] + H(+) = a 3-oxoacyl-[ACP] + holo-[ACP] + CO2 [RHEA:22836]
  (9Z)-hexadecenoyl-[ACP] + malonyl-[ACP] + H(+) = 3-oxo-(11Z)-octadecenoyl-[ACP] + holo-[ACP] + CO2 [RHEA:55040]
Other members. Genes: acpP (A6A03_11895, A0A178MFM5), A6A03_08000 (A0A178MKI2)
